A KEGG organism pathway
Organism: Halomonas beimenensis (Prokaryotes > Bacteria > other Gammaproteobacteria > Halomonas)
Derived from the reference map by orthology, which does not show that the pathway is active here.

## Genes
* BEI_3449: large subunit ribosomal protein L1 [K02863]
* BEI_3448: large subunit ribosomal protein L10 [K02864]
* BEI_3450: large subunit ribosomal protein L11 [K02867]
* BEI_1190: large subunit ribosomal protein L13 [K02871]
* BEI_3429: large subunit ribosomal protein L14 [K02874]
* BEI_3420: large subunit ribosomal protein L15 [K02876]
* BEI_3432: large subunit ribosomal protein L16 [K02878]
* BEI_3413: large subunit ribosomal protein L17 [K02879]
* BEI_3423: large subunit ribosomal protein L18 [K02881]
* BEI_3274: large subunit ribosomal protein L19 [K02884]
* BEI_3436: large subunit ribosomal protein L2 [K02886]
* BEI_1920: large subunit ribosomal protein L20 [K02887]
* BEI_3347: large subunit ribosomal protein L21 [K02888]
* BEI_3434: large subunit ribosomal protein L22 [K02890]
* BEI_3437: large subunit ribosomal protein L23 [K02892]
* BEI_3428: large subunit ribosomal protein L24 [K02895]
* BEI_1093: large subunit ribosomal protein L25 [K02897]
* BEI_3346: large subunit ribosomal protein L27 [K02899]
* BEI_3241: large subunit ribosomal protein L28 [K02902]
* BEI_3431: large subunit ribosomal protein L29 [K02904]
* BEI_3439: large subunit ribosomal protein L3 [K02906]
* BEI_3421: large subunit ribosomal protein L30 [K02907]
* BEI_3172: large subunit ribosomal protein L31 [K02909]
* BEI_1245: large subunit ribosomal protein L32 [K02911]
* BEI_3240: large subunit ribosomal protein L33 [K02913]
* BEI_3807: large subunit ribosomal protein L34 [K02914]
* BEI_1921: large subunit ribosomal protein L35 [K02916]
* BEI_3418: large subunit ribosomal protein L36 [K02919]
* BEI_3438: large subunit ribosomal protein L4 [K02926]
* BEI_3427: large subunit ribosomal protein L5 [K02931]
* BEI_3424: large subunit ribosomal protein L6 [K02933]
* BEI_3447: large subunit ribosomal protein L7/L12 [K02935]
* BEI_0721: large subunit ribosomal protein L9 [K02939]
* BEI_1621: small subunit ribosomal protein S1 [K02945]
* BEI_3440: small subunit ribosomal protein S10 [K02946]
* BEI_3416: small subunit ribosomal protein S11 [K02948]
* BEI_3444: small subunit ribosomal protein S12 [K02950]
* BEI_3417: small subunit ribosomal protein S13 [K02952]
* BEI_3426: small subunit ribosomal protein S14 [K02954]
* BEI_0187: small subunit ribosomal protein S15 [K02956]
* BEI_3277: small subunit ribosomal protein S16 [K02959]
* BEI_3430: small subunit ribosomal protein S17 [K02961]
* BEI_0719: small subunit ribosomal protein S18 [K02963]
* BEI_3435: small subunit ribosomal protein S19 [K02965]
* BEI_3218: small subunit ribosomal protein S2 [K02967]
* BEI_3343: small subunit ribosomal protein S20 [K02968]
* BEI_0769: small subunit ribosomal protein S21 [K02970]
* BEI_3433: small subunit ribosomal protein S3 [K02982]
* BEI_3415: small subunit ribosomal protein S4 [K02986]
* BEI_3422: small subunit ribosomal protein S5 [K02988]
* BEI_0718: small subunit ribosomal protein S6 [K02990]
* BEI_3443: small subunit ribosomal protein S7 [K02992]
* BEI_3425: small subunit ribosomal protein S8 [K02994]
* BEI_1191: small subunit ribosomal protein S9 [K02996]

Name of this pathway: Ribosome - Halomonas beimenensis
KEGG pathway hbe03010
Class: Genetic Information Processing > Translation
